One subsystem of EMBL GEMs Bacillus acidiceler DSM 18954, a genome-scale metabolic model of Bacillus acidiceler DSM 18954: 90 reactions and 97 genes.
The model file names no subsystems; reactions are grouped by the subsystem or pathway that their identifiers have in BiGG, VMH, KEGG or MetaCyc, so a group may be only a fragment of its pathway.

1. 2hh24dd hydratase
   H2O + 2-Hydroxyhepta-2-4-dienedioate => 2,4-Dihydroxyhept-2-enedioate  (cytosol)
   Genes: B6K90_RS01595

2. 2,4-dihydroxyhept-2-ene-1,7-dioic acid aldolase, EC 4.1.2.52
   2,4-Dihydroxyhept-2-enedioate => Pyruvate + Succinic semialdehyde  (cytosol)

3. 5-dehydro-D-gluconate reductase, EC 1.1.1.69
   5-Dehydro-D-gluconate + H+ + NADPH <=> D-Gluconate + NADP+  (cytosol)
   Genes: B6K90_RS04660 or B6K90_RS18860

4. Gluconokinase, EC 2.7.1.12
   ATP + D-Gluconate => 6-Phospho-D-gluconate + ADP + H+  (cytosol)
   Genes: gntK

5. Arbutin 6-phosphate glucohydrolase, EC 3.2.1.86
   Arbutin 6-phosphate + H2O => D-Glucose 6-phosphate + Hydroquinone  (cytosol)
   Genes: B6K90_RS10615 or B6K90_RS12965 or B6K90_RS17785

6. Fructoselysine phosphate deglycase
   Fructoselysine Phosphate + H2O <=> D-Glucose 6-phosphate + L-Lysine  (cytosol)
   Genes: B6K90_RS12995 or B6K90_RS13005

7. Phosphoglucomutase, EC 5.4.2.5
   D-Glucose 1-phosphate <=> D-Glucose 6-phosphate  (cytosol)
   Genes: glmM

8. Alpha,alpha-trehalose-phosphate synthase (UDP-forming), EC 2.4.1.15
   D-Glucose 6-phosphate + UDPglucose => H+ + Alpha,alpha'-Trehalose 6-phosphate + UDP  (cytosol)

9. Trehalose-6-phosphate hydrolase, EC 3.2.1.93
   H2O + Alpha,alpha'-Trehalose 6-phosphate => D-Glucose 6-phosphate + D-Glucose  (cytosol)
   Genes: WP_088011116.1 or treC

10. Xylose isomerase, EC 5.3.1.5
   D-Glucose <=> D-Fructose  (cytosol)
   Genes: xylA

11. Hexokinase (D-fructose:ATP), EC 2.7.1.4
   ATP + D-Fructose => ADP + D-Fructose 6-phosphate + H+  (cytosol)
   Genes: B6K90_RS03165 or B6K90_RS03910

12. D-fructose 6-phosphate phosphatase
   D-Fructose 6-phosphate + H2O => D-Fructose + Phosphate  (cytosol)
   Genes: B6K90_RS07300

13. Mannitol-1-phosphate 5-dehydrogenase, EC 1.1.1.17
   D-Mannitol 1-phosphate + NAD+ <=> D-Fructose 6-phosphate + H+ + NADH  (cytosol)
   Genes: B6K90_RS09135

14. Mannose-6-phosphate isomerase, EC 5.3.1.8
   D-Mannose 6-phosphate <=> D-Fructose 6-phosphate  (cytosol)
   Genes: manA

15. N-acetylmuramate 6-phosphate hydrolase, EC 4.2.1.126
   N-acetylmuramate 6-phosphate + H2O => N-Acetyl-D-glucosamine 6-phosphate + D-Lactate  (cytosol)
   Genes: murQ

16. N-acetylglucosamine-6-phosphate deacetylase, EC 3.5.1.25
   N-Acetyl-D-glucosamine 6-phosphate + H2O => Acetate + D-Glucosamine 6-phosphate  (cytosol)
   Genes: nagA

17. Glucosamine-6-phosphate deaminase, EC 3.5.99.6
   D-Glucosamine 6-phosphate + H2O => D-Fructose 6-phosphate + Ammonium  (cytosol)
   Genes: B6K90_RS10350

18. N-acetylmannosamine 6-phosphate epimerase, EC 5.1.3.9
   N-Acetyl-D-mannosamine 6-phosphate <=> N-Acetyl-D-glucosamine 6-phosphate  (cytosol)

19. Alcohol dehydrogenase (methanol), EC 1.1.1.244
   Methanol + NAD+ <=> Formaldehyde + H+ + NADH  (cytosol)

20. Alcohol dehydrogenase (glycerol), EC 1.1.1.72
   D-Glyceraldehyde + H+ + NADH <=> Glycerol + NAD+  (cytosol)
   Genes: B6K90_RS06895 or B6K90_RS18075

21. Glycerol kinase, EC 2.7.1.30
   ATP + Glycerol => ADP + Glycerol 3-phosphate + H+  (cytosol)
   Genes: glpK

22. Glycerol-3-phosphate dehydrogenase (NADP), EC 1.1.1.94
   Glycerol 3-phosphate + NADP+ <=> Dihydroxyacetone phosphate + H+ + NADPH  (cytosol)
   Genes: B6K90_RS14625

23. Alkaline phosphatase, EC 3.1.3.2
   Dihydroxyacetone phosphate + H2O => Dihydroxyacetone + Phosphate  (cytosol)
   Genes: B6K90_RS03965 or B6K90_RS20160

24. Tagatose-bisphosphate aldolase, EC 4.1.2.40
   D-Tagatose 1,6-biphosphate <=> Dihydroxyacetone phosphate + Glyceraldehyde 3-phosphate  (cytosol)

25. Glycerol-3-phosphatase, EC 3.1.3.21
   Glycerol 3-phosphate + H2O => Glycerol + Phosphate  (cytosol)
   Genes: B6K90_RS07300

26. Alcohol dehydrogenase (butanol), EC 1.1.1, 1.1.1.-
   NAD+ + Butanol <=> Butanal + H+ + NADH  (cytosol)
   Genes: B6K90_RS06895

27. Aldehyde dehydrogenase (butanal, NAD)
   Butanal + H2O + NAD+ => Butyrate (n-C4:0) + 2 H+ + NADH  (cytosol)
   Genes: B6K90_RS06900

28. Aldehyde dehydrogenase (propanal, NADP)
   H2O + NADP+ + Propanal => 2 H+ + NADPH + Propionate (n-C3:0)  (cytosol)
   Genes: adh

29. Acetate-CoA ligase (ADP-forming), EC 6.2.1.13
   ATP + CoA + Propionate (n-C3:0) => ADP + Phosphate + Propanoyl-CoA  (cytosol)
   Genes: B6K90_RS08390

30. Pyruvate synthase
   2-Oxobutanoate + CoA + Ferredoxin (oxidized form 4:2) <=> CO2 + H+ + Propanoyl-CoA + Ferredoxin (reduced form 4:2)  (cytosol)

31. 4-methyl-2-oxopentaoate dehydrogenase (ferredoxin)
   4-Methyl-2-oxopentanoate + CoA + Ferredoxin (oxidized form 4:2) <=> CO2 + H+ + Isovaleryl-CoA + Ferredoxin (reduced form 4:2)  (cytosol)

32. Phosphate acetyltransferase, EC 2.3.1.8
   Phosphate + Propanoyl-CoA => CoA + Propanoyl phosphate  (cytosol)
   Genes: pta

33. Propionate kinase, EC 2.7.2.15
   ADP + Propanoyl phosphate <=> ATP + Propionate (n-C3:0)  (cytosol)
   Genes: B6K90_RS14250

34. Allantoate amidohydrolase, EC 3.5.3.9
   Allantoate + 2 H+ + 2 H2O => CO2 + 2 Ammonium + (-)-Ureidoglycolate  (cytosol)
   Genes: B6K90_RS08470

35. Altronate hydrolase, EC 4.2.1.7
   D-Altronate => 2-Dehydro-3-deoxy-D-gluconate + H2O  (cytosol)
   Genes: B6K90_RS06055

36. 2-dehydro-3-deoxygluconokinase, EC 2.7.1.45
   2-Dehydro-3-deoxy-D-gluconate + ATP => 2-Dehydro-3-deoxy-D-gluconate 6-phosphate + ADP + H+  (cytosol)
   Genes: B6K90_RS00085 or B6K90_RS03690

37. N-acetyl-D-mannosamine kinase, EC 2.7.1.60
   N-Acetyl-D-mannosamine + ATP => N-Acetyl-D-mannosamine 6-phosphate + ADP + H+  (cytosol)
   Genes: hprK

38. L-fucose isomerase, EC 5.3.1.3
   D Arabinose <=> D-Ribulose  (cytosol)
   Genes: mutS

39. 6-phospho-beta-glucosidase
   H2O + 6pgg c => D-Glucose 6-phosphate + D-Glucose  (cytosol)
   Genes: B6K90_RS17785

40. 3,5-cyclic-nucleotide phosphodiesterase
   H2O + Cyclic diguanosine monophosphate => H+ + 5-Phosphoguanylyl(3->5)guanosine  (cytosol)
   Genes: B6K90_RS00055 or B6K90_RS07660 or B6K90_RS10185 or B6K90_RS18405 or WP_088014944.1

41. Cytidine hydrolase, EC 3.2.2.8
   Cytidine + H2O => Cytosine + D-Ribose  (cytosol)
   Genes: B6K90_RS21345

42. Ribokinase, EC 2.7.1.15
   ATP + D-Ribose => ADP + H+ + Alpha-D-Ribose 5-phosphate  (cytosol)
   Genes: B6K90_RS11360

43. Phosphopentomutase, EC 5.4.2, 5.4.2.2, 5.4.2.7
   Alpha-D-Ribose 1-phosphate <=> Alpha-D-Ribose 5-phosphate  (cytosol)
   Genes: deoB

44. Ribose 5-phosphate phosphatase
   H2O + Alpha-D-Ribose 5-phosphate => Phosphate + D-Ribose  (cytosol)
   Genes: B6K90_RS07300

45. Beta-fructofuranosidase, EC 3.2.1.26
   H2O + Sucrose 6-phosphate => D-Fructose + D-Glucose 6-phosphate  (cytosol)
   Genes: B6K90_RS03905 or WP_088014194.1

46. Formyl-CoA Transferase, EC 2.8.3.16
   Formyl-CoA + Oxalate <=> Formate + Oxalyl-CoA  (cytosol)
   Genes: B6K90_RS06755

47. Fructose-1-phosphate kinase, EC 2.7.1.56
   ATP + D-Fructose 1-phosphate => ADP + D-Fructose 1,6-bisphosphate + H+  (cytosol)
   Genes: pfkB

48. Fructoselysine 3-epimerase
   Psicoselysine <=> Fructoselysine  (cytosol)
   Genes: B6K90_RS12990

49. Fructoselysine Kinase
   ATP + Fructoselysine => ADP + Fructoselysine Phosphate + H+  (cytosol)
   Genes: frlD

50. A-galactosidase (melibiose), EC 3.2.1.22
   H2O + Melibiose => D-Galactose + D-Glucose  (cytosol)
   Genes: B6K90_RS04140 or B6K90_RS13920

51. Galactokinase, EC 2.7.1.6
   ATP + D-Galactose <=> ADP + Alpha-D-Galactose 1-phosphate + H+  (cytosol)
   Genes: B6K90_RS13310

52. UDPglucose--hexose-1-phosphate uridylyltransferase, EC 2.7.7.12
   Alpha-D-Galactose 1-phosphate + UDPglucose <=> D-Glucose 1-phosphate + UDPgalactose  (cytosol)
   Genes: WP_088014682.1

53. UDPglucose 4-epimerase, EC 5.1.3.2
   UDPglucose <=> UDPgalactose  (cytosol)
   Genes: B6K90_RS10810 or galE or B6K90_RS13735 or B6K90_RS17120 or B6K90_RS17125

54. Galactitol-1-phosphate dehydrogenase, EC 1.1.1.251, 1.1.1.
   Galactitol 1-phosphate + NAD+ <=> H+ + NADH + D-Tagatose 6-phosphate  (cytosol)
   Genes: B6K90_RS13750

55. Phosphofructokinase, EC 2.7.1.56
   ATP + D-Tagatose 6-phosphate => ADP + H+ + D-Tagatose 1,6-biphosphate  (cytosol)
   Genes: B6K90_RS10340 or pfkA

56. Glucuronate isomerase (D-glucuronate), EC 5.3.1.12
   D-Glucuronate <=> D-Fructuronate  (cytosol)
   Genes: uxaC

57. Glucuronate isomerase (D-galacturonate), EC 5.3.1.12
   D-Galacturonate <=> D-Tagaturonate  (cytosol)
   Genes: uxaC

58. Tagaturonate reductase, EC 1.1.1.58
   D-Altronate + NAD+ <=> H+ + NADH + D-Tagaturonate  (cytosol)
   Genes: B6K90_RS06050

59. Hydroxypyruvate isomerase, EC 5.3.1.22
   Hydroxypyruvate <=> 2-Hydroxy-3-oxopropanoate  (cytosol)
   Genes: B6K90_RS18765

60. Hydroxypyruvate reductase (NADH), EC 1.1.1.81
   H+ + Hydroxypyruvate + NADH => (R)-Glycerate + NAD+  (cytosol)
   Genes: B6K90_RS00245 or B6K90_RS22370

61. Hydroxypyruvate reductase (NADPH), EC 1.1.1.81
   H+ + Hydroxypyruvate + NADPH => (R)-Glycerate + NADP+  (cytosol)
   Genes: B6K90_RS00245

62. Ketoinositol reductase
   Myo-Inositol + NADP+ <=> H+ + NADPH + 2-Inosose  (cytosol)
   Genes: B6K90_RS05765 or B6K90_RS05785

63. Lactaldehyde dehydrogenase, EC 1.2.1.22
   H2O + L-Lactaldehyde + NAD+ => 2 H+ + L-Lactate + NADH  (cytosol)
   Genes: B6K90_RS06900 or adh or B6K90_RS18070

64. Lacaldehyde reductase (S-propane-1,2-diol forming), EC 1.1.1.77
   H+ + L-Lactaldehyde + NADH <=> (S)-Propane-1,2-diol + NAD+  (cytosol)
   Genes: B6K90_RS07005 or B6K90_RS11355

65. Maltodextrin glucosidase (maltoheptaose), EC 3.2.1.20
   H2O + Maltoheptaose => D-Glucose + Maltohexaose  (cytosol)
   Genes: B6K90_RS04140 or B6K90_RS10925 or B6K90_RS12005 or B6K90_RS13920

66. Maltodextrin glucosidase (maltohexaose), EC 3.2.1.20
   H2O + Maltohexaose => D-Glucose + Maltopentaose  (cytosol)
   Genes: B6K90_RS04140 or B6K90_RS10925 or B6K90_RS12005 or B6K90_RS13920

67. Maltodextrin glucosidase (maltopentaose), EC 3.2.1.74
   H2O + Maltopentaose => D-Glucose + Maltotetraose  (cytosol)
   Genes: B6K90_RS04140 or B6K90_RS10925 or B6K90_RS12005 or B6K90_RS13920

68. Maltodextrin glucosidase (maltotetraose)
   H2O + Maltotetraose => D-Glucose + Maltotriose  (cytosol)
   Genes: B6K90_RS04140 or B6K90_RS07350 or B6K90_RS10925 or B6K90_RS12005 or B6K90_RS13920

69. Maltodextrin glucosidase (maltotriose), EC 3.2.1.20
   H2O + Maltotriose => D-Glucose + Maltose  (cytosol)
   Genes: B6K90_RS04140 or B6K90_RS07350 or B6K90_RS10925 or B6K90_RS12005 or B6K90_RS13920

70. Maltose trehalose isomerase, EC 5.4.99.16
   Trehalose <=> Maltose  (cytosol)
   Genes: B6K90_RS11980

71. Methylmalonyl-CoA mutase
   Succinyl-CoA => (S)-Methylmalonyl-CoA  (cytosol)
   Genes: scpA

72. Methylmalonyl-CoA epimerase, EC 5.1.99.1
   (R)-Methylmalonyl-CoA <=> (S)-Methylmalonyl-CoA  (cytosol)
   Genes: B6K90_RS16215 or mce

73. Methylmalonyl-CoA mutase, EC 5.4.99.2
   Succinyl-CoA => (R)-Methylmalonyl-CoA  (cytosol)
   Genes: scpA

74. 2-oxopent-4-enoate hydratase, EC 4.2.1.80
   H2O + 2-Oxopent-4-enoate => 4-Hydroxy-2-oxopentanoate  (cytosol)
   Genes: B6K90_RS01595 or WP_088011418.1

75. 4-hydroxy-2-oxopentanoate aldolase, EC 4.1.3.39
   4-Hydroxy-2-oxopentanoate => Acetaldehyde + Pyruvate  (cytosol)
   Genes: WP_088011416.1 or WP_088012476.1

76. Aldehyde dehydrogenase (acetaldehyde, NAD), EC 1.2.1.5
   Acetaldehyde + H2O + NAD+ => Acetate + 2 H+ + NADH  (cytosol)
   Genes: B6K90_RS06740 or B6K90_RS06900 or B6K90_RS07005 or B6K90_RS08055 or adh or B6K90_RS18070

77. Aldehyde dehydrogenase (acetaldehyde, NADP), EC 1.2.1.5
   Acetaldehyde + H2O + NADP+ => Acetate + 2 H+ + NADPH  (cytosol)
   Genes: adh

78. Phosphoglycolate phosphatase, EC 3.1.3.18
   2-Phosphoglycolate + H2O => Glycolate + Phosphate  (cytosol)
   Genes: B6K90_RS04540 or B6K90_RS07775 or ppaX or B6K90_RS09355

79. Glycolate oxidase
   Glycolate + Ubiquinone-8 => Glyoxylate + Ubiquinol-8  (cytosol)
   Genes: B6K90_RS17920

80. Glycolate oxidase
   Glycolate + Menaquinone 8 => Glyoxylate + Menaquinol 8  (cytosol)
   Genes: B6K90_RS17920

81. Glycolate oxidase
   2-Demethylmenaquinone 8 + Glycolate => 2-Demethylmenaquinol 8 + Glyoxylate  (cytosol)
   Genes: B6K90_RS17920

82. Phosphomannomutase, EC 5.4.2.8
   D-Mannose 1-phosphate <=> D-Mannose 6-phosphate  (cytosol)
   Genes: B6K90_RS02675 or B6K90_RS18490

83. Mannose 6-phosphate phosphatase
   H2O + D-Mannose 6-phosphate => D-Mannose + Phosphate  (cytosol)
   Genes: B6K90_RS07300 or B6K90_RS22510

84. Hexokinase (D-mannose:ATP), EC 2.7.1.7
   ATP + D-Mannose => ADP + H+ + D-Mannose 6-phosphate  (cytosol)

85. Phosphopentomutase 2 (deoxyribose), EC 5.4.2.7
   2-Deoxy-D-ribose 1-phosphate <=> 2-Deoxy-D-ribose 5-phosphate  (cytosol)
   Genes: deoB

86. Deoxyribose-phosphate aldolase, EC 4.1.2.4
   2-Deoxy-D-ribose 5-phosphate => Acetaldehyde + Glyceraldehyde 3-phosphate  (cytosol)
   Genes: deoC or deoC

87. Sucrose hydrolyzing enzyme, EC 3.2.1.48
   H2O + Sucrose => D-Fructose + D-Glucose  (cytosol)
   Genes: B6K90_RS03905 or B6K90_RS10925 or WP_088014194.1

88. Uridine hydrolase, EC 3.2.2.3
   H2O + Uridine => D-Ribose + Uracil  (cytosol)
   Genes: B6K90_RS21345

89. Xylose isomerase, EC 5.3.1.5
   D-Xylose <=> D-Xylulose  (cytosol)
   Genes: xylA

90. Xylulokinase, EC 2.7.1.17
   ATP + D-Xylulose => ADP + H+ + D-Xylulose 5-phosphate  (cytosol)
   Genes: lsrK or xylB

Genes: B6K90_RS01595, B6K90_RS04660, B6K90_RS18860, B6K90_RS10615, B6K90_RS12965, B6K90_RS17785, B6K90_RS08390, murQ, nagA, B6K90_RS06895, B6K90_RS18075, B6K90_RS06740, B6K90_RS06900, B6K90_RS07005, B6K90_RS08055, adh, B6K90_RS18070, B6K90_RS03965, B6K90_RS20160, B6K90_RS08470, B6K90_RS06055, hprK, mutS, B6K90_RS00055, B6K90_RS07660, B6K90_RS10185, B6K90_RS18405, WP_088014944.1, B6K90_RS21345, B6K90_RS00085, B6K90_RS03690, deoC, B6K90_RS07300, B6K90_RS03905, WP_088014194.1, B6K90_RS06755, pfkB, B6K90_RS12995, B6K90_RS13005, B6K90_RS12990, frlD, B6K90_RS14625, B6K90_RS10350, B6K90_RS13310, B6K90_RS04140, B6K90_RS13920, B6K90_RS13750, B6K90_RS17920, glpK, gntK, uxaC, B6K90_RS03165, B6K90_RS03910, WP_088011416.1, WP_088012476.1, B6K90_RS18765, B6K90_RS00245, B6K90_RS22370, B6K90_RS05765, B6K90_RS05785, B6K90_RS11355, B6K90_RS09135, manA, B6K90_RS07350, B6K90_RS10925, B6K90_RS12005, B6K90_RS16215, mce, scpA, B6K90_RS22510, B6K90_RS11980, WP_088011418.1, B6K90_RS10340, pfkA, B6K90_RS04540, B6K90_RS07775, ppaX, B6K90_RS09355, glmM, B6K90_RS02675, B6K90_RS18490, B6K90_RS14250, deoB, pta, B6K90_RS11360, B6K90_RS06050, WP_088011116.1, treC, B6K90_RS10810, galE, B6K90_RS13735, B6K90_RS17120, B6K90_RS17125, WP_088014682.1, xylA, lsrK, xylB

Subsystem: Alternate Carbon Metabolism